# Mycolic acid biosynthesis - Pseudarthrobacter oxydans
KEGG pathway pok00074
Organism: Pseudarthrobacter oxydans (Prokaryotes > Bacteria > Actinomycetota > Pseudarthrobacter)
Genes are placed on KEGG's reference pathway by orthology. The organism may not use every step.
Class: Metabolism > Lipid metabolism

Mycolic acids are alpha-alkyl, beta-hydroxy long-chain fatty acids, which are essential components of the cell walls of mycobacteria and related bacteria such as Nocardia and Rhodococcus. The structures of mycolic acids are composed of a meromycolic chain and an alpha-branch. Functional groups and carbon chain lengths vary depending on the genus, species and strain levels of bacteria. Corynebacteria also synthesize mycolic acids, called corynomycolic acids, which are shorter and less modified than mycobacterial mycolic acids. In mycobacteria, the biosynthetic pathway starts with de novo synthesis and elongation of fatty acids by FAS I and FAS II, respectively. FAS II products undergo further elongation, desaturation and modification to produce meromycolic acids, while carboxylation of very-long-chain acyl-CoA further elongated by FAS I yields carboxyacyl-CoA (alpha-branch). Mycolic beta-ketoester formed by condensation of the activated meromycolic chain and the carboxylated acyl chain, upon reduction, leads to the mature mycolate, TMM (trehalose monomycolate). Mycolyltransferase (Ag85) then catalyzes the transfer of a mycolate from TMM to the cell wall arabinogalactan and to other TMMs to form mAGP and TDM (trehalose dimycolate), respectively.

## Reactions
* Acetyl-CoA => Malonyl-CoA. ATP + Acetyl-CoA + HCO3- <=> ADP + Orthophosphate + Malonyl-CoA (R00742, EC 6.4.1.2). Catalysed by acetyl-CoA/propionyl-CoA/long-chain acyl-CoA carboxylase, biotin carboxylase, biotin carboxyl carrier protein: SMD14_01090, SMD14_06670.
* Malonyl-CoA + Acyl-carrier protein => Malonyl-[acyl-carrier protein]. Malonyl-CoA + Acyl-carrier protein <=> CoA + Malonyl-[acyl-carrier protein] (R01626, EC 2.3.1.39). Catalysed by [acyl-carrier-protein] S-malonyltransferase: SMD14_11975.
* Very-long-chain acyl-CoA => Very-long-chain alpha-carboxyacyl-CoA. ATP + Very-long-chain acyl-CoA + HCO3- <=> ADP + Orthophosphate + Very-long-chain alpha-carboxyacyl-CoA (R13256, EC 6.4.1.-). Catalysed by acetyl-CoA/propionyl-CoA/long-chain acyl-CoA carboxylase, biotin carboxylase, biotin carboxyl carrier protein: SMD14_01090, SMD14_06670; propionyl-CoA/long-chain acyl-CoA carboxylase carboxyl transferase subunit: SMD14_06710; acyl-CoA carboxylase epsilon subunit: SMD14_06705.
* Apo-[acyl-carrier protein] => Acyl-carrier protein. CoA + Apo-[acyl-carrier protein] <=> Adenosine 3',5'-bisphosphate + Acyl-carrier protein (R01625, EC 2.7.8.7). Catalysed by holo-[acyl-carrier protein] synthase: SMD14_14195.

## Other genes on the map
* SMD14_00650: acyl carrier protein [K02078]
* SMD14_11985: acyl carrier protein [K02078]
